One subsystem of EMBL GEMs Leptospira kirschneri serovar Cynopteri str 3522 CT, a genome-scale metabolic model of Leptospira kirschneri serovar Cynopteri str 3522 CT: 11 reactions and 9 genes.
The model file names no subsystems; reactions are grouped by the subsystem or pathway that their identifiers have in BiGG, VMH, KEGG or MetaCyc, so a group may be only a fragment of its pathway.

1. Tetrahydrodipicolinate acetyltransferase, EC 2.3.1.-, 2.3.1.89
   Acetyl-CoA + H2O + 2,3,4,5-Tetrahydrodipicolinate → CoA + N Acetyl L 2 amino 6 oxopimelate  (cytosol)
   Genes: WP_016560459.1

2. Acetyl L L diaminopimelate aminotransferase
   L-Glutamate + N Acetyl L 2 amino 6 oxopimelate → 2-Oxoglutarate + N6 Acetyl LL 2 6 diaminopimelate  (cytosol)
   Genes: WP_016560430.1

3. N6 acetyl LL 2 6 diaminoheptanedioate amidohydrolase
   H2O + N6 Acetyl LL 2 6 diaminopimelate ⇌ LL-2,6-Diaminoheptanedioate + Acetate  (cytosol)

4. Imidazole glycerol 3 phosphate synthase, EC 2.4.2.-, 4.1.3.-, 4.3.2.
   L-Glutamine + 5-[(5-phospho-1-deoxyribulos-1-ylamino)methylideneamino]-1-(5-phosphoribosyl)imidazole-4-carboxamide → 5-Amino-1-(5-Phospho-D-ribosyl)imidazole-4-carboxamide + D-erythro-1-(Imidazol-4-yl)glycerol 3-phosphate + L-Glutamate + 2 H+  (cytosol)
   Genes: WP_004752488.1

5. Imidazoleglycerol phosphate dehydratase, EC 4.2.1.19
   D-erythro-1-(Imidazol-4-yl)glycerol 3-phosphate + H+ → H2O + 3-(Imidazol-4-yl)-2-oxopropyl phosphate  (cytosol)
   Genes: WP_004755283.1

6. Histidinol phosphate transaminase, EC 2.6.1.9
   L-Glutamate + 3-(Imidazol-4-yl)-2-oxopropyl phosphate → 2-Oxoglutarate + H+ + L-Histidinol phosphate  (cytosol)
   Genes: WP_004750487.1

7. Ornithine transacetylase, EC 2.3.1.35
   N2-Acetyl-L-ornithine + L-Glutamate ⇌ N-Acetyl-L-glutamate + L Ornithine  (cytosol)
   Genes: WP_016748346.1

8. Ornithine carbamoyltransferase, EC 2.1.3.3
   Carbamoyl phosphate + L Ornithine ⇌ L-Citrulline + H+ + Phosphate  (cytosol)
   Genes: WP_004755411.1

9. Phosphoribosyl AMP cyclohydrolase, EC 3.5.4.19
   H+ + H2O + 1-(5-Phosphoribosyl)-AMP → 1-(5-Phosphoribosyl)-5-[(5-phosphoribosylamino)methylideneamino]imidazole-4-carboxamide  (cytosol)
   Genes: WP_004756188.1

10. L methionine S oxide reductase  trdrd, EC 1.8.4.13, 1.8.4.14
   Reduced thioredoxin + L Methionine S oxide → H2O + L-Methionine + Oxidized thioredoxin  (cytosol)
   Genes: WP_004757310.1

11. L methionine S oxide reductase  H2O2
   Hydrogen peroxide + L-Methionine → H2O + L Methionine S oxide  (cytosol)
   Genes: WP_004757310.1

Genes: WP_016560459.1, WP_016560430.1, WP_004750487.1, WP_004752488.1, WP_004755283.1, WP_004757310.1, WP_004755411.1, WP_016748346.1, WP_004756188.1

Subsystem: Amino acids and related molecules